Organism: Citrus clementina
Source: MapMan bin assignment (PLAZA 5.0)

Genes assigned to this bin (1):
- LOC18049524 (solanesyl diphosphate synthase 2, chloroplastic)

MapMan bin: Coenzyme metabolism > prenylquinone biosynthesis > solanesyl diphosphate synthase activities > solanesyl diphosphate synthase (SPS1/2)
Identifier: 7.8.2.1
Parent bin: Coenzyme metabolism > prenylquinone biosynthesis > solanesyl diphosphate synthase activities
